Rubisco shunt

Organism: Quercus lobata
Source: ValleyoakCyc enzyme list, placed on PMN pathways by enzyme name (computationally predicted pathway/genome database)

Reactions in order:
1. β-D-fructofuranose 6-phosphate + D-glyceraldehyde 3-phosphate <=> D-erythrose 4-phosphate + D-xylulose 5-phosphate (EC 2.2.1.1; 2TRANSKETO-RXN)
   enzyme: transketolase, encoded by QL08P052781, QL08P055320
2. β-D-fructofuranose 6-phosphate + D-erythrose 4-phosphate <=> D-sedoheptulose 7-phosphate + D-glyceraldehyde 3-phosphate (EC 2.2.1.2; TRANSALDOL-RXN)
   enzyme: transaldolase, encoded by QL08P052781, QL12P013868, QL03P049039
3. D-sedoheptulose 7-phosphate + D-glyceraldehyde 3-phosphate <=> D-ribose 5-phosphate + D-xylulose 5-phosphate (EC 2.2.1.1; 1TRANSKETO-RXN)
   enzyme: transketolase, encoded by QL08P052781, QL08P055320
4. D-ribose 5-phosphate <=> D-ribulose 5-phosphate (EC 5.3.1.6; RIB5PISOM-RXN)
   enzyme: ribose-5-phosphate isomerase, encoded by QL05P065109, QL07P011181, QL01P002250, QL03P024530, QL03P024564, QL03P025013
5. D-xylulose 5-phosphate <=> D-ribulose 5-phosphate (EC 5.1.3.1; RIBULP3EPIM-RXN)
   enzyme: ribulose-phosphate 3-epimerase, encoded by QL10P017560, QL02P071808
   follows step 3
6. D-ribulose 5-phosphate + ATP => H+ + D-ribulose-1,5-bisphosphate + ADP (EC 2.7.1.19; PHOSPHORIBULOKINASE-RXN)
   enzyme: phosphoribulokinase, encoded by QL12P000321
   follows step 4
7. D-ribulose-1,5-bisphosphate + CO2 + H2O => 2 3-phospho-D-glycerate + 2 H+ (EC 4.1.1.39; RIBULOSE-BISPHOSPHATE-CARBOXYLASE-RXN)
   enzyme: ribulose bisphosphate carboxylase, encoded by QL07P017870, QL02P052407, QL02P097931, QL93P0311_0021, QL93P0403_0058
8. 3-phospho-D-glycerate <=> 2-phospho-D-glycerate (EC 5.4.2.12; 3PGAREARR-RXN)
   enzyme: 2,3-bisphosphoglycerate-independent phosphoglycerate mutase, encoded by QL07P030511, QL07P030525, QL07P031542, QL02P053833
9. 2-phospho-D-glycerate <=> phosphoenolpyruvate + H2O (EC 4.2.1.11; 2PGADEHYDRAT-RXN)
   enzyme: enolase, encoded by QL07P040681, QL08P005860, QL01P029004, QL10P022056, QL12P039638
   follows step 7
10. H+ + phosphoenolpyruvate + ADP => pyruvate + ATP (EC 2.7.1.40; PEPDEPHOS-RXN)
   enzyme: pyruvate kinase, encoded by QL04P040579, QL06P000493, QL07P012532, QL07P012549, QL01P000204, QL01P000228, QL07P020464, QL01P007946, QL07P040925, QL09P010254, QL09P011696, QL09P011716, QL11P029182, QL12P006720, QL12P006726, QL12P008351
   follows step 7

Genes (43): QL08P052781, QL08P055320, QL12P013868, TRA2, QL05P065109, QL07P011181, QL01P002250, DRT102, QL03P024564, EMB3119, RPE, QL02P071808, PRK, QL07P017870, QL02P052407, QL02P097931, QL93P0311_0021, QL93P0403_0058, QL07P030511, QL07P030525, QL07P031542, QL02P053833, QL07P040681, QL08P005860, QL01P029004, ENO1, QL12P039638, QL04P040579, PKP-ALPHA, QL07P012532, QL07P012549, QL01P000204, QL01P000228, QL07P020464, QL01P007946, QL07P040925, QL09P010254, PKP-BETA1, QL09P011716, QL11P029182, QL12P006720, QL12P006726, QL12P008351

Identifier: PWY-5723
Pathway class: Generation of Precursor Metabolites and Energy
Linked pathways: pyruvate -> pyruvate decarboxylation to acetyl CoA
Evidence in the reference record: computational

Summary (from the reference record of this pathway):
Oil is a major carbon reserve in most plant seeds. Conversion of carbohydrates to oil is generally achieved by glycolysis I (from glucose 6-phosphate) and glycolysis IV (plant cytosol). Pyruvate, the end product of glycolysis, is further decarboxylated to acetyl-CoA, the precursor for fatty acid and oil biosynthesis. However, in the process, one-third of carbon is lost as CO2. An elegant experiment recently reported by Schwender et. al.[PMID 15592419], illustrated the existence of a Rubisco shunt. Comparing to glycolysis, the Rubisco shunt results in an increase of carbon conversion efficiency, yielding 20% more acetyl-CoA with 40% less carbon loss. They further showed that in oilseed rape, the Rubisco shunt is responsible for the production of 37% -75% of phosphoglycerate in the developing embryo. There are three stages in the Rubisco shunt. Stage I is composed of the non-oxidative pentose phosphate pathway (in reverse direction of what is shown in pentose phosphate pathway (non-oxidative branch)), where a series re-arrangement of carbon skeleton converts the six-carbon sugar fructose-6-phosphate to the five-carbon sugar ribulose-5-phosphate. Ribulose-5-phosphate is further converted to ribulose-1,5-bisphosphate. The net change is: 5 fructose-6-phosphate = 6 ribulose-1,5-bisphosphate Stage II is catalyzed by the carboxylase activity of Rubisco, which fixes one molecule CO2 with one molecule ribulose-1,5-bisphosphate yielding two molecules three-carbon phosphoglycerate. The net change is: 6 ribulose-1,5-bisphosphate + 6 CO2 = 12 phosphoglycerate In stage III, phosphoglycerate is converted to pyruvate via the later steps of glycolysis. Pyruvate is further metabolized to acetyl-CoA which fuels fatty acid biosynthesis (fatty acid biosynthesis initiation I and seed oil (diacylglycerol and triacylglycerol biosynthesis) accumulation. The net change is: 12 phosphoglycerate = 12 acetyl-CoA + 12 CO2 Overall, the net carbon stoichiometry via Rubisco shunt is: 5 fructose-6-phosphate = 12 acetyl-CoA + 6 CO2 Comparing to glycolysis: 5 fructose-6-phosphate = 10 acetyl-CoA + 10 CO2 Thus Rubisco shunt allows the conversion of carbohydrate into 20% more acetyl-CoA than glycolysis, and has 40% less carbon loss as CO2. Note that there is no active Calvin-Benson-Bassham cycle following the Rubisco step in developing seeds. This allows the continuation of Rubisco shunt to stage III. The whole pathway is located in the plastid.
